tRNA modification in Mariniblastus fucicola FC18

Genome GCF_008087665.1 (Planctomycetota); 36 of 67 orthologous groups present.

- DusA, tRNA-dihydrouridine synthase (COG0042; EC 1.3.1.91): MFFC18_RS05780 (WP_238381108.1, 366 aa), MFFC18_RS20145 (WP_075084074.1, 360 aa)
  (1) 5,6-dihydrouridine(20) in tRNA + NADP(+) = uridine(20) in tRNA + NADPH + H(+). (2) 5,6-dihydrouridine(20) in tRNA + NAD(+) = uridine(20) in tRNA + NADH + H(+)
- MiaA, tRNA A37 N6-isopentenylltransferase MiaA (COG0324; EC 2.5.1.75): MFFC18_RS06890 (WP_075083206.1, 316 aa)
  adenosine(37) in tRNA + dimethylallyl diphosphate = N(6)-dimethylallyladenosine(37) in tRNA + diphosphate
- MiaB, tRNA A37 methylthiotransferase MiaB (COG0621; EC 2.8.4.3): MFFC18_RS00430 (WP_075085696.1, 503 aa), MFFC18_RS05730 (WP_075081956.1, 426 aa), MFFC18_RS12845 (WP_238381248.1, 480 aa)
  N(6)-dimethylallyladenosine(37) in tRNA + (sulfur carrier)-SH + AH2 + 2 S-adenosyl-L-methionine = 2-methylsulfanyl-N(6)-dimethylallyladenosine(37) in tRNA + (sulfur carrier)-H + 5'-deoxyadenosine + L-methionine + A + S-adenosyl-L-homocysteine + 2 H(+)
- TsaB, tRNA A37 threonylcarbamoyladenosine modification protein TsaB (COG1214): MFFC18_RS10515 (WP_075081519.1, 262 aa)
- TsaC, tRNA A37 threonylcarbamoyladenosine synthetase subunit TsaC/SUA5/YrdC (COG0009; EC 2.7.7.87): MFFC18_RS14390 (WP_075083274.1, 378 aa)
  L-threonine + hydrogencarbonate + ATP = L-threonylcarbamoyladenylate + diphosphate + H2O
- TsaD, tRNA A37 threonylcarbamoyltransferase TsaD (COG0533; EC 2.3.1.234): MFFC18_RS12550 (WP_075084277.1, 347 aa)
  L-threonylcarbamoyladenylate + adenosine(37) in tRNA = N(6)-L-threonylcarbamoyladenosine(37) in tRNA + AMP + H(+)
- TsaE, tRNA A37 threonylcarbamoyladenosine biosynthesis protein TsaE (COG0802): MFFC18_RS14585 (WP_157665076.1, 159 aa)
- TcdA, tRNA A37 threonylcarbamoyladenosine dehydratase (COG1179): MFFC18_RS09665 (WP_202907486.1, 329 aa)
- TrmB, tRNA G46 N7-methylase TrmB (COG0220; EC 2.1.1.33): MFFC18_RS22235 (WP_075083685.1, 212 aa)
  guanosine(46) in tRNA + S-adenosyl-L-methionine = N(7)-methylguanosine(46) in tRNA + S-adenosyl-L-homocysteine
- TrmD, tRNA G37 N-methylase TrmD (COG0336; EC 2.1.1.228): MFFC18_RS08280 (WP_075085547.1, 228 aa)
  guanosine(37) in tRNA + S-adenosyl-L-methionine = N(1)-methylguanosine(37) in tRNA + S-adenosyl-L-homocysteine + H(+)
- MnmA, tRNA U34 2-thiouridine synthase MnmA/TrmU, contains the PP-loop ATPase domain (COG0482; EC 2.8.1.13): MFFC18_RS01795 (WP_075084855.1, 374 aa)
  S-sulfanyl-L-cysteinyl-[protein] + uridine(34) in tRNA + AH2 + ATP = 2-thiouridine(34) in tRNA + L-cysteinyl-[protein] + A + AMP + diphosphate + H(+)
- MnmE, tRNA U34 5-carboxymethylaminomethyl modifying GTPase MnmE/TrmE (COG0486): MFFC18_RS05050 (WP_075081782.1, 339 aa), MFFC18_RS12035 (WP_075085017.1, 470 aa)
- MnmG, tRNA U34 5-carboxymethylaminomethyl modifying enzyme MnmG/GidA (COG0445): MFFC18_RS17270 (WP_075086338.1, 609 aa)
- PcnB, tRNA nucleotidyltransferase/poly(A) polymerase (COG0617; EC 2.7.7.72): MFFC18_RS20005 (WP_075084098.1, 407 aa)
  a tRNA precursor + 2 CTP + ATP = a tRNA with a 3' CCA end + 3 diphosphate
- QueA, S-adenosylmethionine:tRNA-ribosyltransferase-isomerase (queuine synthetase) (COG0809; EC 2.4.99.17): MFFC18_RS12490 (WP_075084331.1, 355 aa)
  7-aminomethyl-7-carbaguanosine(34) in tRNA + S-adenosyl-L-methionine = epoxyqueuosine(34) in tRNA + adenine + L-methionine + 2 H(+)
- QueC, 7-cyano-7-deazaguanine synthase (queuosine biosynthesis) (COG0603; EC 6.3.4.20): MFFC18_RS14805 (WP_075083345.1, 268 aa)
  7-carboxy-7-carbaguanine + NH4(+) + 2 ATP = 7-cyano-7-carbaguanine + 2 AMP + 2 diphosphate + 2 H(+)
- QueD, 6-pyruvoyl-tetrahydropterin synthase (COG0720; EC 4.1.2.50): MFFC18_RS14415 (WP_075083278.1, 165 aa), MFFC18_RS15935 (WP_075082022.1, 163 aa), MFFC18_RS19005 (WP_084417130.1, 274 aa)
  7,8-dihydroneopterin 3'-triphosphate + H2O = 6-carboxy-5,6,7,8-tetrahydropterin + triphosphate + acetaldehyde + 2 H(+)
- QueE, 7-carboxy-7-deazaguanine synthase NrdG/QueE (COG0602; EC:4.3.99.3): MFFC18_RS23500 (WP_075082716.1, 245 aa)
  6-carboxy-5,6,7,8-tetrahydropterin + H(+) = 7-carboxy-7-carbaguanine + NH4(+)
- QueFC, NADPH-dependent 7-cyano-7-deazaguanine reductase QueF, C-terminal domain (COG0780; EC 1.7.1.13): MFFC18_RS23505 (WP_075082715.1, 119 aa)
  7-aminomethyl-7-carbaguanine + 2 NADP(+) = 7-cyano-7-carbaguanine + 2 NADPH + 3 H(+)
- QueG, Epoxyqueuosine reductase QueG (queuosine biosynthesis) (COG1600; EC 1.17.99.6): MFFC18_RS10155 (WP_075081582.1, 377 aa)
  epoxyqueuosine(34) in tRNA + AH2 = queuosine(34) in tRNA + A + H2O
- SelU, tRNA 2-selenouridine synthase SelU, contains rhodanese domain (COG2603; EC 2.5.1.-): MFFC18_RS12255 (WP_075084525.1, 366 aa)
- SpoU, tRNA G18 (ribose-2'-O)-methylase SpoU (COG0566; EC 2.1.1.34): MFFC18_RS02385 (WP_084417151.1, 164 aa), MFFC18_RS08005 (WP_075085495.1, 265 aa)
  guanosine(18) in tRNA + S-adenosyl-L-methionine = 2'-O-methylguanosine(18) in tRNA + S-adenosyl-L-homocysteine + H(+)
- TadA, tRNA(Arg) A34 adenosine deaminase TadA (COG0590; EC 3.5.4.33): MFFC18_RS06250 (WP_075084368.1, 158 aa), MFFC18_RS20960 (WP_075083926.1, 193 aa)
  adenosine(34) in tRNA + H2O + H(+) = inosine(34) in tRNA + NH4(+)
- RluF, tRNA(Tyr)-35 pseudouridylate synthase RluF (COG1187): MFFC18_RS20470 (WP_162273938.1, 376 aa)
- Tgt, Queuine/archaeosine tRNA-ribosyltransferase (COG0343; EC 2.4.2.29): MFFC18_RS16690 (WP_075086237.1, 372 aa)
  7-aminomethyl-7-carbaguanine + guanosine(34) in tRNA = 7-aminomethyl-7-carbaguanosine(34) in tRNA + guanine
- TilS, tRNA(Ile)-lysidine synthase TilS/MesJ or tRNA-C32 2-thiocytidine synthase TtcA (COG0037; EC 6.3.4.19;EC 2.8.1.-): MFFC18_RS16855 (WP_075086206.1, 331 aa)
  cytidine(34) in tRNA(Ile2) + L-lysine + ATP = lysidine(34) in tRNA(Ile2) + AMP + diphosphate + H(+)
- Trm4, tRNA-C34 or C48 C5-methylase Trm4/Trm9 (COG0144; EC:2.1.1.229;EC 2.1.1.-): MFFC18_RS10465 (WP_075081530.1, 320 aa)
  5-(carboxymethyl)uridine(34) in tRNA + S-adenosyl-L-methionine = 5-(2-methoxy-2-oxoethyl)uridine(34) in tRNA + S-adenosyl-L-homocysteine
- Dcm, tRNA-C38 C5-methylase DNMT2/TRDMT1 (COG0270; EC 2.1.1.204): MFFC18_RS24340 (WP_075085831.1, 366 aa)
  cytidine(38) in tRNA + S-adenosyl-L-methionine = 5-methylcytidine(38) in tRNA + S-adenosyl-L-homocysteine + H(+)
- CmoM, tRNA-U34 5-carboxymethoxyuridine methylase CmoM (COG2227; EC:2.1.1.-): MFFC18_RS00655 (WP_075082892.1, 223 aa), MFFC18_RS04995 (WP_238381122.1, 276 aa), MFFC18_RS08240 (WP_075085539.1, 272 aa), MFFC18_RS09680 (WP_084416788.1, 724 aa), MFFC18_RS15595 (WP_157665008.1, 241 aa), MFFC18_RS17480 (WP_075083065.1, 298 aa), MFFC18_RS17625 (WP_148618959.1, 3950 aa), MFFC18_RS19645 (WP_075083521.1, 259 aa)
- TapT, tRNA-U47 aminocarboxypropyltransferase TapT (COG1187; EC:2.5.1.25): MFFC18_RS20470 (WP_162273938.1, 376 aa)
  a uridine in tRNA + S-adenosyl-L-methionine = a 3-[(3S)-3-amino-3-carboxypropyl]uridine in tRNA + S-methyl-5'-thioadenosine + H(+)
- TrmK, tRNA-A22 N1-methylase (COG2384; EC 2.1.1.217): MFFC18_RS24275 (WP_075085841.1, 231 aa)
  adenosine(22) in tRNA + S-adenosyl-L-methionine = N(1)-methyladenosine(22) in tRNA + S-adenosyl-L-homocysteine + H(+)
- TrmL, tRNA(Leu) C34 or U34 (ribose-2'-O)-methylase TrmL, contains SPOUT domain (COG0219; EC 2.1.1.207): MFFC18_RS14265 (WP_084417350.1, 159 aa)
  (1) cytidine(34) in tRNA + S-adenosyl-L-methionine = 2'-O-methylcytidine(34) in tRNA + S-adenosyl-L-homocysteine + H(+). (2) 5-carboxymethylaminomethyluridine(34) in tRNA(Leu) + S-adenosyl-L-methionine = 5-carboxymethylaminomethyl-2'-O-methyluridine(34) in tRNA(Leu) + S-adenosyl-L-homocysteine + H(+)
- TrmN6, tRNA1(Val) A37 N6-methylase TrmN6 (COG4123; EC 2.1.1.223): MFFC18_RS15710 (WP_075082066.1, 409 aa), MFFC18_RS24290 (WP_075085907.1, 252 aa)
  adenosine(37) in tRNA1(Val) + S-adenosyl-L-methionine = N(6)-methyladenosine(37) in tRNA1(Val) + S-adenosyl-L-homocysteine + H(+)
- Trm14, tRNA-G6 N2-methylase Trm14 (COG0116; EC 2.1.1.256): MFFC18_RS13315 (WP_075086130.1, 791 aa)
  guanosine(6) in tRNA + S-adenosyl-L-methionine = N(2)-methylguanosine(6) in tRNA + S-adenosyl-L-homocysteine + H(+)
- TruA, tRNA-U38,U39,U40 pseudouridine synthase TruA (COG0101; EC 5.4.99.12): MFFC18_RS19820 (WP_075083556.1, 262 aa)
  uridine(38/39/40) in tRNA = pseudouridine(38/39/40) in tRNA
- TruB, tRNA-U55 pseudouridine synthase TruB (COG0130; EC 5.4.99.25): MFFC18_RS14745 (WP_075083334.1, 296 aa)
  uridine(55) in tRNA = pseudouridine(55) in tRNA
Not found in this genome: MiaE (COG4445), Bud32 (COG3642), Pcc1 (COG2892), Trm11 (COG1041), MnmC (COG4121), CCA1 (COG1746), Cgi121 (COG1617), Gcd14 (COG2519), Pus10 (COG1258), SEN2 (COG1676), Tan1 (COG1818), Thg1 (COG4021), TiaS (COG1571), TmcA (COG1444), TmcAL (COG1323), Trl1 (COG5324), Trm5 (COG2520), Trm7 (COG0293), TrmA (COG2265), TrmFO (COG1206), TrmJ (COG0565), CmoB (COG0500), TrmO (COG1720), TrmR (COG4122), TrmY (COG1901), Trm1 (COG1867), Trm10 (COG2419), TruD (COG0585), Tyw1 (COG0731), Tyw3 (COG1590),  (COG2117)
